Myo-inositol degradation into D-glucuronate in Epichloe festucae Fl1

Class: Polyol metabolism. Proteins placed by automatic annotation (unreviewed entries).

Sub-pathway: D-glucuronate from myo-inositol
Step 1 of 1: inositol oxygenase (EC 1.13.99.1). Genes: C2857_000534 (A0A7S9KRC6)
  myo-inositol + O2 = D-glucuronate + H2O + H(+) [RHEA:23696]
